7-cyano-7-deazaguanine biosynthesis in Halothiobacillus neapolitanus c2

Class: Purine metabolism. Proteins placed by automatic annotation (unreviewed entries).

Member: 6-carboxytetrahydropterin synthase (EC 4.1.2.50). Genes: Hneap_1680 (D0L1D2)
  7,8-dihydroneopterin 3'-triphosphate + H2O = 6-carboxy-5,6,7,8-tetrahydropterin + triphosphate + acetaldehyde + 2 H(+) [RHEA:27966]
Member: 7-carboxy-7-deazaguanine synthase (EC 4.3.99.3). Genes: queE (Hneap_0538, D0KY69)
  6-carboxy-5,6,7,8-tetrahydropterin + H(+) = 7-carboxy-7-carbaguanine + NH4(+) [RHEA:27974]
Member: 7-cyano-7-deazaguanine synthase (EC 6.3.4.20). Genes: queC (Hneap_0539, D0KY70)
  7-carboxy-7-carbaguanine + NH4(+) + 2 ATP = 7-cyano-7-carbaguanine + 2 AMP + 2 diphosphate + 2 H(+) [RHEA:27982]
